LPCAT3: predicted functional interactions
Reactome functional interaction network. Organism: Homo sapiens.

- LPCAT3 has a predicted functional interaction (classifier score) with PEMT (0.89), PTDSS1 (0.92).